A KEGG organism pathway
Organism: Mycoavidus sp. B2-EB (Prokaryotes > Bacteria > Betaproteobacteria > Mycoavidus)
Genes are placed on KEGG's reference pathway by orthology. The organism may not use every step.

## Reactions
* 7-Methyl-3-oxo-6-octenoyl-CoA => 5-Methylhex-4-enoyl-CoA. 7-Methyl-3-oxo-6-octenoyl-CoA + CoA <=> 5-Methylhex-4-enoyl-CoA + Acetyl-CoA (R08091, EC 2.3.1.16). Catalysed by acetyl-CoA acyltransferase: MPB2EB_0340.
* 5-Methyl-3-oxo-4-hexenoyl-CoA => 3-Methylcrotonyl-CoA. 5-Methyl-3-oxo-4-hexenoyl-CoA + CoA <=> 3-Methylcrotonyl-CoA + Acetyl-CoA (R08095, EC 2.3.1.16). Catalysed by acetyl-CoA acyltransferase: MPB2EB_0340.

The pathway described above: Pinene, camphor and geraniol degradation - Mycoavidus sp. B2-EB
KEGG pathway myco00907
Class: Metabolism > Metabolism of terpenoids and polyketides
